# RNA processing > ribonuclease activities > protein-only ribonuclease (RNase P)

Organism: Zostera marina
Source: MapMan bin assignment (PLAZA 5.0)

Genes assigned to this bin (3):
- Zosma04g24060
- Zosma05g04030
- Zosma02g18610

Identifier: 16.6.2
Parent bin: RNA processing > ribonuclease activities
